EMBL GEMs Streptococcus suis BM407: Pyrimidine metabolism
Organism: Streptococcus suis BM407
5 reactions and 4 genes.
The model file names no subsystems; reactions are grouped by the subsystem or pathway that their identifiers have in BiGG, VMH, KEGG or MetaCyc, so a group may be only a fragment of its pathway.

1. DCMP deaminase, EC 3.5.4.12
   DCMP + H+ + H2O <=> DUMP + Ammonium  (cytosol)
   Genes: YP_003029214.1

2. Nucleoside-triphosphatase (UTP), EC 3.6.1.5
   H2O + UTP => H+ + Phosphate + UDP  (cytosol)
   Genes: YP_003029113.1

3. Pyrimidine-nucleoside phosphorylase (cytosine), EC 2.4.2.2
   Cytosine + Alpha-D-Ribose 1-phosphate => Cytidine + Phosphate  (cytosol)
   Genes: YP_003028595.1

4. ITP:cytidine 5'-phosphotransferase, EC 2.7.1.48
   Cytidine + ITP => CMP + H+ + IDP  (cytosol)
   Genes: YP_003029223.1

5. Uridine kinase (ITP:Uridine), EC 2.7.1.48
   ITP + Uridine => H+ + IDP + UMP  (cytosol)
   Genes: YP_003029223.1

Genes: YP_003029214.1, YP_003029223.1, YP_003029113.1, YP_003028595.1